Organism: Lachancea nothofagi CBS 11611. Proteins placed by automatic annotation (unreviewed entries).

Sub-pathway: AMP from adenine
Step 1 of 1: adenine phosphoribosyltransferase (EC 2.4.2.7). Genes: LANO_0H12376G (A0A1G4KMF9)
  AMP + diphosphate = 5-phospho-alpha-D-ribose 1-diphosphate + adenine [RHEA:16609]

Sub-pathway: AMP from adenosine
Step 1 of 1: adenosine kinase (EC 2.7.1.20). Genes: LANO_0E05974G (A0A1G4JTH6)
  adenosine + ATP = AMP + ADP + H(+) [RHEA:20824]

Pathway: AMP biosynthesis via salvage pathway (purine metabolism) in Lachancea nothofagi CBS 11611.
